Protein lipoylation via endogenous pathway in Litoreibacter ascidiaceicola

Class: Protein modification. Proteins placed by automatic annotation (unreviewed entries).

Sub-pathway: protein N(6)-(lipoyl)lysine from octanoyl-[acyl-carrier-protein]
Step 1 of 2: lipoyl(octanoyl) transferase (EC 2.3.1.181). Genes: lipB (SAMN05444273_101297, A0A1M4T430)
  octanoyl-[ACP] + L-lysyl-[protein] = N(6)-octanoyl-L-lysyl-[protein] + holo-[ACP] + H(+) [RHEA:17665]
Step 2 of 2: lipoyl synthase (EC 2.8.1.8). Genes: lipA (SAMN05444273_102366, A0A1M4VT48)
  [[Fe-S] cluster scaffold protein carrying a second [4Fe-4S](2+) cluster] + N(6)-octanoyl-L-lysyl-[protein] + 2 oxidized [2Fe-2S]-[ferredoxin] + 2 S-adenosyl-L-methionine + 4 H(+) = [[Fe-S] cluster scaffold protein] + N(6)-[(R)-dihydrolipoyl]-L-lysyl-[protein] + 4 Fe(3+) + 2 hydrogen sulfide + 2 5'-deoxyadenosine + 2 L-methionine + 2 reduced [2Fe-2S]-[ferredoxin] [RHEA:16585]
